One subsystem of EMBL GEMs Halomonas anticariensis FP35 DSM 16096, a genome-scale metabolic model of Halomonas anticariensis FP35 DSM 16096: 4 reactions and 10 genes.
The model file names no subsystems; reactions are grouped by the subsystem or pathway that their identifiers have in BiGG, VMH, KEGG or MetaCyc, so a group may be only a fragment of its pathway.

reaction | equation | compartment | EC | gene rule | PMID
Methylglyoxal synthase | Dihydroxyacetone phosphate => Methylglyoxal + Phosphate | cytosol | 4.2.3.3 | WP_016415620.1 (can also be spontaneous) | -
Aldose reductase (methylglyoxal) | H+ + Methylglyoxal + NADPH => Acetol + NADP+ | cytosol | 1.1.1.- | WP_016416084.1 or WP_016416085.1 or WP_016416657.1 or WP_016417546.1 or WP_016417876.1 | -
Lactoylglutathione lyase | Reduced glutathione + Methylglyoxal => (R)-S-Lactoylglutathione | cytosol | 4.4.1.5 | WP_016417140.1 or WP_016418887.1 | -
Hydroxyacylglutathione hydrolase | H2O + (R)-S-Lactoylglutathione => Reduced glutathione + H+ + D-Lactate | cytosol | 3.1.2.6 | WP_016415214.1 or WP_016417913.1 | -

Genes: WP_016416084.1, WP_016416085.1, WP_016416657.1, WP_016417546.1, WP_016417876.1, WP_016415214.1, WP_016417913.1, WP_016417140.1, WP_016418887.1, WP_016415620.1

Subsystem: Methylglyoxal Metabolism